One subsystem of Gut microbiome atlas model msp_1991, a genome-scale metabolic model of unclassified Lachnospiraceae (metagenomic species pangenome msp_1991): 3 reactions.
The model file names no subsystems; reactions are grouped by the subsystem or pathway that their identifiers have in BiGG, VMH, KEGG or MetaCyc, so a group may be only a fragment of its pathway.

reaction | equation | compartment | EC | gene rule | PMID
L-Lysine 2,3-aminomutase | L-Lysine ⇌ L-beta-Lysine | cytosol | 5.4.3.2 | - | -
5,10-Methylenetetrahydrofolate:glycine hydroxymethyltransferase | Glycine + 4-Trimethylammoniobutanal ⇌ 3-Hydroxy-N6,N6,N6-trimethyl-L-lysine | cytosol | 2.1.2.1, 4.1.2.- | - | -
L-erythro-3,5-diaminohexanoate:NAD+ oxidoreductase (deaminating) | NADH + NH3 + H+ + (S)-5-Amino-3-oxohexanoate → H2O + NAD + (3S,5S)-3,5-Diaminocaproate | cytosol | 1.4.1.11 | - | -

Subsystem: Lysine degradation